FAD biosynthesis in Bifidobacterium minimum

Class: Cofactor biosynthesis. Proteins placed by automatic annotation (unreviewed entries).

Sub-pathway: FAD from FMN
Step 1 of 1: FAD synthase (EC 2.7.7.2); riboflavin kinase (EC 2.7.1.26). Genes: BMIN_0153 (A0A087BML2)
  FMN + ATP + H(+) = FAD + diphosphate [RHEA:17237]
  riboflavin + ATP = FMN + ADP + H(+) [RHEA:14357]
